Organism: Oryza longistaminata
Source: PlantRegMap
Method: promoter scan with the factor's binding motif, no further support

Genes with the motif in their promoter (147):
KN538785.1_FG051, AMDW01013095.1_FG001, KN538864.1_FG008, KN540192.1_FG002, KN540304.1_FG002, AMDW01039558.1_FG001, AMDW01029116.1_FG001, KN538897.1_FG006, KN539474.1_FG008, KN541533.1_FG001, KN538819.1_FG038, KN538763.1_FG015, AMDW01016772.1_FG001, KN538716.1_FG001, KN540684.1_FG003, KN538769.1_FG005, KN539267.1_FG011, KN538716.1_FG004, KN540252.1_FG003, KN538889.1_FG011, KN538984.1_FG004, KN543756.1_FG002, KN538861.1_FG004, KN538794.1_FG004, KN540109.1_FG004,
AMDW01030333.1_FG001, KN539187.1_FG011, KN541021.1_FG007, KN539606.1_FG007, KN539936.1_FG008, KN540184.1_FG004, KN539122.1_FG013, KN543716.1_FG002, KN538703.1_FG007, AMDW01071823.1_FG001, KN539207.1_FG010, KN539442.1_FG002, KN539615.1_FG005, KN539188.1_FG010, KN540408.1_FG003, KN538844.1_FG005, KN538999.1_FG006, KN539356.1_FG011, KN539819.1_FG009, KN541200.1_FG001, KN539282.1_FG005, KN539341.1_FG002, KN539137.1_FG003, KN543406.1_FG001, KN540523.1_FG003,
AMDW01039332.1_FG001, KN540408.1_FG005, KN539416.1_FG004, KN541040.1_FG001, KN539073.1_FG006, KN539256.1_FG001, AMDW01033273.1_FG001, KN538713.1_FG053, KN540381.1_FG001, AMDW01015022.1_FG001, KN538737.1_FG007, KN539204.1_FG006, KN545840.1_FG001, KN540885.1_FG001, KN539094.1_FG009, KN538982.1_FG006, KN541110.1_FG003, KN539103.1_FG004, AMDW01077819.1_FG001, KN540121.1_FG002, KN538845.1_FG048, KN538946.1_FG008, KN539375.1_FG002, KN539249.1_FG006, KN538886.1_FG054,
KN546584.1_FG001, KN539083.1_FG011, AMDW01070205.1_FG001, KN538790.1_FG005, KN541693.1_FG001, KN541074.1_FG002, KN538705.1_FG033, KN538886.1_FG007, KN539424.1_FG015, KN539008.1_FG003, KN538968.1_FG009, KN541768.1_FG002, AMDW01031083.1_FG001, KN539453.1_FG002, KN541092.1_FG003, KN541844.1_FG001, KN538954.1_FG004, KN539489.1_FG007, KN538891.1_FG033, KN542372.1_FG002, KN539441.1_FG001, KN541491.1_FG001, KN539141.1_FG003, KN538729.1_FG005, KN538683.1_FG143,
AMDW01040467.1_FG001, KN540420.1_FG004, KN543606.1_FG002, KN544316.1_FG001, KN540866.1_FG001, KN539913.1_FG004, KN541389.1_FG002, KN540184.1_FG005, KN539155.1_FG013, KN538681.1_FG132, KN539182.1_FG001, KN538845.1_FG040, KN545661.1_FG001, KN538935.1_FG008, KN538984.1_FG010, AMDW01032729.1_FG001, KN538801.1_FG001, KN541978.1_FG001, AMDW01010488.1_FG001, KN539957.1_FG008, KN541208.1_FG001, AMDW01033584.1_FG001, KN539963.1_FG005, KN538693.1_FG013, KN540221.1_FG001,
KN539331.1_FG007, KN540790.1_FG008, KN541076.1_FG005, AMDW01016393.1_FG001, KN539172.1_FG004, KN544083.1_FG002, KN538738.1_FG003, KN541387.1_FG004, KN539034.1_FG022, KN539065.1_FG003, KN538703.1_FG093, KN539637.1_FG007, KN538699.1_FG011, KN539904.1_FG002, KN539143.1_FG010, AMDW01038838.1_FG001, KN538817.1_FG008, KN540800.1_FG001, KN540637.1_FG002, KN540108.1_FG006, AMDW01015819.1_FG001, KN540318.1_FG004

Regulon: KN540616.1_FG002 targets
